Galactose metabolism - Borreliella japonica
KEGG pathway bjo00052
Organism: Borreliella japonica (Prokaryotes > Bacteria > Spirochaetota > Borreliella)
Genes are placed on KEGG's reference pathway by orthology. The organism may not use every step.
Class: Metabolism > Carbohydrate metabolism

[Reactions]
  D-Tagatose 6-phosphate <=> D-Tagatose 1,6-bisphosphate. D-Tagatose 6-phosphate + ATP <=> D-Tagatose 1,6-bisphosphate + ADP (R03236, EC 2.7.1.11). Catalysed by 6-phosphofructokinase 1: QIA21_04270.
  D-Tagatose 6-phosphate <=> D-Tagatose 1,6-bisphosphate. CTP + D-Tagatose 6-phosphate <=> CDP + D-Tagatose 1,6-bisphosphate (R03237, EC 2.7.1.11). Catalysed by 6-phosphofructokinase 1: QIA21_04270.
  D-Tagatose 6-phosphate <=> D-Tagatose 1,6-bisphosphate. UTP + D-Tagatose 6-phosphate <=> UDP + D-Tagatose 1,6-bisphosphate (R03238, EC 2.7.1.11). Catalysed by 6-phosphofructokinase 1: QIA21_04270.
  D-Tagatose 6-phosphate <=> D-Tagatose 1,6-bisphosphate. ITP + D-Tagatose 6-phosphate <=> IDP + D-Tagatose 1,6-bisphosphate (R03239, EC 2.7.1.11). Catalysed by 6-phosphofructokinase 1: QIA21_04270.
  D-Glucose 1-phosphate <=> UDP-glucose. UTP + D-Glucose 1-phosphate <=> Diphosphate + UDP-glucose (R00289, EC 2.7.7.9). Catalysed by UTP--glucose-1-phosphate uridylyltransferase: QIA21_01630, QIA21_04930.
